# Cell cycle organisation > cytokinesis > cell-plate formation > SNARE cell-plate vesicle fusion complex

Organism: Punica granatum
Source: MapMan bin assignment (PLAZA 5.0)

Cell cycle organisation > cytokinesis > cell-plate formation > SNARE cell-plate vesicle fusion complex > Qa-SNARE component KNOLLE (1):
PGR044G2538

Cell cycle organisation > cytokinesis > cell-plate formation > SNARE cell-plate vesicle fusion complex > Qb-SNARE component NPSN11 (1):
PGR031G0447

Cell cycle organisation > cytokinesis > cell-plate formation > SNARE cell-plate vesicle fusion complex > Qc-SNARE component SYP71 (3):
- PGR004G1135
- PGR119G0446
- PGR042G2656

Cell cycle organisation > cytokinesis > cell-plate formation > SNARE cell-plate vesicle fusion complex > R-SNARE component VAMP721/VAMP722 (5):
PGR004G0602, PGR031G0617, PGR044G0542, PGR083G2701, PGR142G2453

Identifier: 13.4.2.3
Parent bin: Cell cycle organisation > cytokinesis > cell-plate formation
Child terms with annotated genes: Cell cycle organisation > cytokinesis > cell-plate formation > SNARE cell-plate vesicle fusion complex > Qa-SNARE component KNOLLE (1); Cell cycle organisation > cytokinesis > cell-plate formation > SNARE cell-plate vesicle fusion complex > Qb-SNARE component NPSN11 (1); Cell cycle organisation > cytokinesis > cell-plate formation > SNARE cell-plate vesicle fusion complex > Qc-SNARE component SYP71 (3); Cell cycle organisation > cytokinesis > cell-plate formation > SNARE cell-plate vesicle fusion complex > R-SNARE component VAMP721/VAMP722 (5)
